Cobalamin transport and metabolism - Kitasatospora aureofaciens
KEGG pathway kau04980
Organism: Kitasatospora aureofaciens (Prokaryotes > Bacteria > Actinomycetota > Kitasatospora)
Projected from a reference pathway through KEGG orthologs, so not all of it need apply to this organism.
Class: Organismal Systems > Digestive system

Interactions and regulation (reference wiring, genes placed by orthology):
* B6264_06950 [MMAB] activates Cob(II)alamin by binding.
* Cobamide coenzyme activates B6264_23095 [MUT]/B6264_23100 [MUT].
* Cobamide coenzyme binds B6264_06855 [MMAA]/B6264_23090 [MMAA].
* B6264_06855 [MMAA]/B6264_23090 [MMAA] binds B6264_23095 [MUT]/B6264_23100 [MUT].

Genes:
* B6264_06950: ATP:cob(I)alamin adenosyltransferase [K00798; EC 2.5.1.17]
* B6264_06855: methylmalonyl Co-A mutase-associated GTPase MeaB [K07588; EC 3.6.5.-]
* B6264_23090: methylmalonyl Co-A mutase-associated GTPase MeaB [K07588; EC 3.6.5.-]
* B6264_23095: methylmalonyl-CoA mutase [K01847; EC 5.4.99.2]
* B6264_23100: methylmalonyl-CoA mutase [K01847; EC 5.4.99.2]
* B6264_21000: methionine synthase [K00548; EC 2.1.1.13]
